# RNA processing > RNA modification > mRNA methylation > N6-methyladenosine methylation reading

Organism: Cenchrus purpureus
Source: MapMan bin assignment (PLAZA 5.0)

RNA processing > RNA modification > mRNA methylation > N6-methyladenosine methylation reading > methylation reader (ECT) (34):
GWHGAORA019914, GWHGAORA021516, GWHGAORA039716, GWHGAORA050602, GWHGAORA046795, GWHGAORA000822, GWHGAORA042155, GWHGAORA032073, GWHGAORA010187, GWHGAORA004710, GWHGAORA012692, GWHGAORA006291, GWHGAORA050926, GWHGAORA012329, GWHGAORA004802, GWHGAORA058826, GWHGAORA054557, GWHGAORA042228, GWHGAORA037280, GWHGAORA049607, GWHGAORA050624, GWHGAORA015807, GWHGAORA010198, GWHGAORA039315, GWHGAORA012201,
GWHGAORA063013, GWHGAORA064504, GWHGAORA050942, GWHGAORA019624, GWHGAORA019969, GWHGAORA064738, GWHGAORA026294, GWHGAORA044339, GWHGAORA032784

Identifier: 16.5.8.2
Parent bin: RNA processing > RNA modification > mRNA methylation
Child terms with annotated genes: RNA processing > RNA modification > mRNA methylation > N6-methyladenosine methylation reading > methylation reader (ECT) (34)
